Glycerophospholipid metabolism in Mycolicibacterium arabiense

Class: Membrane lipid metabolism. Proteins placed by automatic annotation (unreviewed entries).

Member: glycerol-3-phosphate dehydrogenase [NAD(P)(+)] (EC 1.1.1.94); glycerol-3-phosphate dehydrogenase (NAD(+)) (EC 1.1.1.8). Genes: gpsA (MARA_19260, A0A7I7RV41), gpsA2 (MARA_30020, A0A7I7RY25)
  sn-glycerol 3-phosphate + NAD(+) = dihydroxyacetone phosphate + NADH + H(+) [RHEA:11092]
  sn-glycerol 3-phosphate + NADP(+) = dihydroxyacetone phosphate + NADPH + H(+) [RHEA:11096]
